A KEGG organism pathway
Organism: Francisella opportunistica (Prokaryotes > Bacteria > other Gammaproteobacteria > Francisella)
Projected from a reference pathway through KEGG orthologs, so not all of it need apply to this organism.

Reaction sequence 1
1) D-Galactose <=> alpha-D-Galactose (R10619, EC 5.1.3.3). Catalysed by aldose 1-epimerase: CGC45_05405.
2) alpha-D-Galactose => alpha-D-Galactose 1-phosphate. ATP + alpha-D-Galactose <=> ADP + alpha-D-Galactose 1-phosphate (R01092, EC 2.7.1.6). Catalysed by galactokinase: galK (CGC45_04800).
3) alpha-D-Galactose 1-phosphate + UDP-glucose <=> UDP-alpha-D-galactose + D-Glucose 1-phosphate. UDP-glucose + alpha-D-Galactose 1-phosphate <=> D-Glucose 1-phosphate + UDP-alpha-D-galactose (R00955, EC 2.7.7.12). Catalysed by UDPglucose--hexose-1-phosphate uridylyltransferase: CGC45_04795.
4) UDP-alpha-D-galactose <=> UDP-glucose. UDP-glucose <=> UDP-alpha-D-galactose (R00291, EC 5.1.3.2). Catalysed by UDP-glucose 4-epimerase: galE (CGC45_03025).

Further reactions
* alpha-D-Glucose <=> alpha-D-Glucose 6-phosphate. ATP + alpha-D-Glucose <=> ADP + alpha-D-Glucose 6-phosphate (R01786, EC 2.7.1.2). Catalysed by glucokinase: glk (CGC45_06740); glucokinase: CGC45_02675, CGC45_02670.
* D-Glucose 1-phosphate <=> UDP-glucose. UTP + D-Glucose 1-phosphate <=> Diphosphate + UDP-glucose (R00289, EC 2.7.7.9). Catalysed by UTP--glucose-1-phosphate uridylyltransferase: galU (CGC45_04980).
* D-Glucose 1-phosphate <=> alpha-D-Glucose 6-phosphate (R00959, EC 5.4.2.2). Catalysed by phosphoglucomutase: CGC45_06435.

The pathway described above: Galactose metabolism - Francisella opportunistica
KEGG pathway foo00052
Class: Metabolism > Carbohydrate metabolism

Modules complete in this genome
* Galactose degradation, Leloir pathway, galactose => alpha-D-glucose-1P (M00632)
* UDP-Gal biosynthesis, Gal => UDP-Gal (M00554)
